Organism: Vanilla planifolia
Source: MapMan bin assignment (PLAZA 5.0)

Genes assigned to this bin (2):
- HPP92_007975
- HPP92_010731

MapMan bin: Redox homeostasis > ascorbate-based redox regulation > glutathione reductase (GR)
Identifier: 10.5.4
Parent bin: Redox homeostasis > ascorbate-based redox regulation
